NAD(+) biosynthesis in Mycolicibacterium insubricum

Class: Cofactor biosynthesis. Proteins placed by automatic annotation (unreviewed entries).

Sub-pathway: iminoaspartate from L-aspartate (oxidase route)
Step 1 of 1: L-aspartate oxidase (EC 1.4.3.16). Genes: BST26_07905 (A0A1X0DGC5)
  L-aspartate + O2 = iminosuccinate + H2O2 [RHEA:25876]

Sub-pathway: quinolinate from iminoaspartate
Step 1 of 1: quinolinate synthase (EC 2.5.1.72). Genes: nadA (BST26_07900, A0A1X0DGE9)
  iminosuccinate + dihydroxyacetone phosphate = quinolinate + phosphate + 2 H2O + H(+) [RHEA:25888]

Sub-pathway: nicotinate D-ribonucleotide from quinolinate
Step 1 of 1: nicotinate-nucleotide diphosphorylase (carboxylating) (EC 2.4.2.19). Genes: BST26_07910 (A0A1X0DGL8)
  nicotinate beta-D-ribonucleotide + CO2 + diphosphate = quinolinate + 5-phospho-alpha-D-ribose 1-diphosphate + 2 H(+) [RHEA:12733]

Sub-pathway: deamido-NAD(+) from nicotinate D-ribonucleotide
Step 1 of 1: nicotinate-nucleotide adenylyltransferase (EC 2.7.7.18). Genes: nadD (BST26_00245, A0A1X0DNR3)
  nicotinate beta-D-ribonucleotide + ATP + H(+) = deamido-NAD(+) + diphosphate [RHEA:22860]

Sub-pathway: NAD(+) from deamido-NAD(+) (L-Gln route)
Step 1 of 1: NAD(+) synthase (glutamine-hydrolyzing) (EC 6.3.5.1). Genes: nadE (BST26_00210, A0A1X0DPJ1)
  deamido-NAD(+) + L-glutamine + ATP + H2O = L-glutamate + AMP + diphosphate + NAD(+) + H(+) [RHEA:24384]
